flavonol biosynthesis

Organism: Prunus persica
Source: PpersicaCyc enzyme list, placed on PMN pathways by enzyme name (computationally predicted pathway/genome database)

Identifier: PWY-3101
Pathway class: Flavonol Biosynthesis
Linked pathways: (+)-dihydrokaempferol -> syringetin biosynthesis -> flavonoid biosynthesis
Evidence in the reference record: experimental
References: PMID 20357139

Summary (from the reference record of this pathway):
3 major flavonoids have been described from leaves of greenhouse grown Arabidopsis (ecotype Ws): (1) kaempferol-3-O-gentiobioside-7-rhamnoside, (2) kampferol 3-O-β-D-glucopyranoside-7-O-α-L-rhamnopyranoside and (3) kaempferol 3-O-α-L-rhamnopyranoside-7-O-α-L-rhmnopyranoside. The exact sequence of reactions is not known; here, one of the possibilities is given [PMID 10514319]. In seeds, quercetin is the primary flavonol and kaempferol is the main flavonol in whole flowers, discussed in [PMID 9112784].

Steps:
1. (+)-dihydrokaempferol + NADPH + dioxygen => (+)-taxifolin + NADP+ + H2O (EC 1.14.13.21; RXN-525)
   enzyme: flavonoid 3'-monooxygenase, encoded by Prupe.5G207500, Prupe.5G203600, Prupe.5G129900, Prupe.2G194200, Prupe.7G197500, Prupe.8G008200, Prupe.7G198000, Prupe.7G197700, Prupe.7G198200, Prupe.7G198300, Prupe.3G039300, Prupe.7G197900, Prupe.7G198100, Prupe.1G288900, Prupe.1G226500
2. (+)-taxifolin + dioxygen + NADPH + H+ => (+)-dihydromyricetin + NADP+ + H2O (EC 1.14.13; RXN-13718)
   no enzyme is linked to this step in the database
3. (+)-dihydrokaempferol + 2 dioxygen + 2 NADPH + H+ => (+)-dihydromyricetin + 2 NADP+ + 2 H2O (EC 1.14.13.88; RXN-7782)
   no enzyme is linked to this step in the database
4. (+)-dihydromyricetin + 2-oxoglutarate + dioxygen => myricetin + succinate + CO2 + H2O (EC 1.14.20.6; RXN-8450)
   no enzyme is linked to this step in the database
   follows step 2
5. (+)-dihydrokaempferol + 2-oxoglutarate + dioxygen => kaempferol + succinate + CO2 + H2O + H+ (EC 1.14.11.23; RXN1F-93)
   enzyme: Flavonol synthase, encoded by Prupe.1G502300, Prupe.2G008200, Prupe.2G008000, Prupe.1G502700, Prupe.2G250900, Prupe.1G502500, Prupe.8G112300, Prupe.1G502800, Prupe.I003900
6. kaempferol + NADPH + H+ + dioxygen => quercetin + NADP+ + H2O (EC 1.14.13.21; RXN-12510)
   no enzyme is linked to this step in the database
7. (+)-taxifolin + 2-oxoglutarate + dioxygen => quercetin + succinate + CO2 + H2O (EC 1.14.20.6; RXN-527)
   enzyme: Flavonol synthase, encoded by Prupe.1G502300, Prupe.2G008200, Prupe.2G008000, Prupe.1G502700, Prupe.2G250900, Prupe.1G502500, Prupe.8G112300, Prupe.1G502800, Prupe.I003900
   enzyme: quercetin synthase, encoded by Prupe.8G011300
   follows step 1

Genes (25): Prupe.5G207500, Prupe.5G203600, Prupe.5G129900, Prupe.2G194200, Prupe.7G197500, Prupe.8G008200, Prupe.7G198000, Prupe.7G197700, Prupe.7G198200, Prupe.7G198300, Prupe.3G039300, Prupe.7G197900, Prupe.7G198100, Prupe.1G288900, Prupe.1G226500, Prupe.1G502300, Prupe.2G008200, Prupe.2G008000, Prupe.1G502700, Prupe.2G250900, Prupe.1G502500, Prupe.8G112300, Prupe.1G502800, Prupe.I003900, Prupe.8G011300
